Non-phosphorylated Entner-Doudoroff pathway in Mageeibacillus indolicus UPII9-5

Genome GCF_000025225.2 (Clostridia); 2 of 11 orthologous groups present.

- Gdh, Glucose 1-dehydrogenase (COG1063; EC 1.1.1.47): HMPREF0868_RS02705 (WP_012993164.1, 351 aa)
- GntF, Gluconate kinase (COG1070; EC 2.7.1.12): HMPREF0868_RS01665 (WP_012992978.1, 519 aa), HMPREF0868_RS06830 (WP_012994002.1, 486 aa)
Not found in this genome: Gld (COG2303), Gnl (COG3386), GntK (COG3265), Gad (COG4948), CutA (COG1529), CutB (COG1319), CutC (COG2080), GckA (COG2379), GarK (COG1929)
